steviol glucoside biosynthesis (rebaudioside A biosynthesis)

Organism: Trifolium pratense
Source: RedcloverCyc enzyme list, placed on PMN pathways by enzyme name (computationally predicted pathway/genome database)

Reaction steps:
1. steviol + UDP-α-D-glucose => 19-O-β-glucopyranosyl-steviol + UDP + H+ (EC 2.4.1; RXN-13520)
   enzyme: steviol 19-O-UDP glucosyltransferase, encoded by TP57577_TGAC_V2_GENE2566, TP57577_TGAC_V2_GENE16208
2. steviol + UDP-α-D-glucose => steviolmonoside + UDP + H+ (EC 2.4.1; RXN-13511)
   no enzyme is linked to this step in the database
3. steviolmonoside + UDP-α-D-glucose => steviolbioside + UDP + H+ (EC 2.4.1; RXN-13513)
   no enzyme is linked to this step in the database
4. steviolbioside + UDP-α-D-glucose => rebaudioside B + UDP + H+ (EC 2.4.1; RXN-13516)
   no enzyme is linked to this step in the database
5. rebaudioside B + UDP-α-D-glucose => rebaudioside A + UDP + H+ (EC 2.4.1; RXN-13518)
   enzyme: bebaudioside B 19-O-UDP glucosyltransferase, encoded by TP57577_TGAC_V2_GENE2566, TP57577_TGAC_V2_GENE16208
6. steviolmonoside + UDP-α-D-glucose => rubusoside + UDP + H+ (EC 2.4.1; RXN-13512)
   enzyme: steviolmonoside 19-O-UDP glucosyltransferase, encoded by TP57577_TGAC_V2_GENE2566, TP57577_TGAC_V2_GENE16208
   follows step 2
7. 19-O-β-glucopyranosyl-steviol + UDP-α-D-glucose => rubusoside + UDP + H+ (EC 2.4.1; RXN-13521)
   no enzyme is linked to this step in the database
   follows step 1
8. rubusoside + UDP-α-D-glucose => stevioside + UDP + H+ (EC 2.4.1; RXN-13515)
   no enzyme is linked to this step in the database
   follows step 6
9. steviolbioside + UDP-α-D-glucose => stevioside + UDP + H+ (EC 2.4.1; RXN-13514)
   enzyme: steviolbioside 19-O-UDP glucosyltransferase, encoded by TP57577_TGAC_V2_GENE2566, TP57577_TGAC_V2_GENE16208
   follows step 3
10. stevioside + UDP-α-D-glucose => rebaudioside A + UDP + H+ (EC 2.4.1; RXN-13517)
   no enzyme is linked to this step in the database
   follows step 8

Genes (2): TP57577_TGAC_V2_GENE2566, TP57577_TGAC_V2_GENE16208

Identifier: PWY-7071
Pathway class: Diterpenoid Biosynthesis
Evidence in the reference record: computational

Summary (from the reference record of this pathway):
Steviol glucosides are the sweet principles found in Stevia rebaundiana and are worldwide increasingly used as natural, low-calorie sweeteners that substitute for sucrose to counteract growing incidence of obesity and diabetes. Stevioside has been reported to be 300 times sweeter than sucrose [PMID 18556105]. The main steviol glucosides stevioside and rebaudioside A are also thermostable making them suitable for use in cooked foods. Because of the extensive use of steviol glucosides in human health and food these compounds have been thoroughly investigated and found to be neither genotoxic [PMID 19427890] [PMID 18556105] nor carcinogen or toxic in reproduction processes and have been approved for diabetes patients [PMID 22492420] [PMID 18555575] [PMID 14561506]. Steviol glucosides have also been reported to be effective in various in vitro anticancer tests acting as chemopreventive agents for chemical carcinogenesis [PMID 19131254] and offer therapeutic benefits through anti-inflammatory and immunomodulatory actions [PMID 19000919]. The steviol glucosides have been found to be efficient scavengers of reactive oxygen species (ROS) indicating their involvement in the antioxidant defense strategy of plants to thwart oxidative stress [PMID 21043580]. All the glucosidic derivatives of steviol (see steviol biosynthesis) shown in the steviol glucoside biosynthesis (rebaudioside A biosynthesis) have been detected in varying amounts in Stevia rebaundiana [PMID 21417451] [PMID 20102764]. Three out of four UDP glucosyltransferases involved in the steviol glucoside biosynthesis have been isolated from EST collections and shown to regio-selectively glucosylate multiple steps in the pathway [PMID 15610349] [PMID 16667943] [PMID 7646064]. The recombinant UTG85C2 glucosylated the C-13 hydroxyl group catalyzing the conversion of steviol to steviolmonoside [PMID 15610349] and was also capable to act in tandem with an endogenous Arabidopsis enzyme to glucosylate 19-O-β-glucopyranosyl-steviol forming rubusoside [PMID 16786291]. UTG74G1 acted on the C-19-hydroxyl of the C-4 carboxyl group catalyzing the formation of the corresponding glucosyl esters. UTG74G1 exhibited multiple glucosylation activities towards steviol forming 19-O-β-glucopyranosyl-steviol, steviolmonoside resulting in rubusoside synthesis and the glucosylation of steviolbioside producing stevioside [PMID 15610349]. The last characterized UTG, i.e. UTG76G1 was shown to transfer glucose to the C-2' and C-3' of the 13-O-glucose and catalyzed the glucosylation of steviolbioside forming rebaudioside B, and stevioside resulting in the production of rebaudioside A. The remaining fourth, and so far unidentified UGT is thought to be involved in the glucosylation of steviolmonoside producing steviolbioside and rubusoside glucosylation which would form stevioside [PMID 15610349]. The main route from steviol towards rebaudioside A based on the existing biochemical data has been proposed to be steviol to steviolmonoside, steviolbioside, stevioside and finally rebaudioside A. Steviobioside seems to be an common intermediate of two routes leading to rebaudioside A, one via stevioside and the other having rebaudioside B as intermediate [PMID 15610349]. Based on the correlation of transcripts and steviol glucoside accumulation the entry reaction catalyzed by UTG85C2 has been proposed to be the rate-limiting step of the pathway [PMID 21477883].
